FMN biosynthesis in Flavobacterium aquariorum

Class: Cofactor biosynthesis. Proteins placed by automatic annotation (unreviewed entries).

Sub-pathway: FMN from riboflavin (ATP route)
Step 1 of 1: riboflavin kinase (EC 2.7.1.26); FAD synthase (EC 2.7.7.2). Genes: DOS84_18610 (A0A2W7VHP8)
  riboflavin + ATP = FMN + ADP + H(+) [RHEA:14357]
  FMN + ATP + H(+) = FAD + diphosphate [RHEA:17237]
